L-lysine biosynthesis via DAP pathway in Rubneribacter badeniensis

Class: Amino-acid biosynthesis. Proteins placed by automatic annotation (unreviewed entries).

Sub-pathway: (S)-tetrahydrodipicolinate from L-aspartate
Step 1 of 4: aspartate kinase (EC 2.7.2.4). Genes: C2L80_10160 (A0A2K2U3B9)
  L-aspartate + ATP = 4-phospho-L-aspartate + ADP [RHEA:23776]
Step 2 of 4: aspartate-semialdehyde dehydrogenase (EC 1.2.1.11). Genes: asd (C2L80_10155, A0A2K2U3K3)
  L-aspartate 4-semialdehyde + phosphate + NADP(+) = 4-phospho-L-aspartate + NADPH + H(+) [RHEA:24284]
Step 3 of 4: 4-hydroxy-tetrahydrodipicolinate synthase (EC 4.3.3.7). Genes: dapA (C2L80_02195, A0A2K2U7E8)
  L-aspartate 4-semialdehyde + pyruvate = (2S,4S)-4-hydroxy-2,3,4,5-tetrahydrodipicolinate + H2O + H(+) [RHEA:34171]
Step 4 of 4: 4-hydroxy-tetrahydrodipicolinate reductase (EC 1.17.1.8). Genes: dapB (C2L80_02190, A0A2K2U7E2)
  (S)-2,3,4,5-tetrahydrodipicolinate + NADP(+) + H2O = (2S,4S)-4-hydroxy-2,3,4,5-tetrahydrodipicolinate + NADPH + H(+) [RHEA:35331]
  (S)-2,3,4,5-tetrahydrodipicolinate + NAD(+) + H2O = (2S,4S)-4-hydroxy-2,3,4,5-tetrahydrodipicolinate + NADH + H(+) [RHEA:35323]

Sub-pathway: DL-2,6-diaminopimelate from (S)-tetrahydrodipicolinate
Step 1 of 1: diaminopimelate dehydrogenase (EC 1.4.1.16). Genes: C2L80_04770 (A0A2K2U683)
  meso-2,6-diaminopimelate + NADP(+) + H2O = (S)-2-amino-6-oxoheptanedioate + NH4(+) + NADPH + H(+) [RHEA:13561]

Sub-pathway: L-lysine from DL-2,6-diaminopimelate
Step 1 of 1: diaminopimelate decarboxylase (EC 4.1.1.20). Genes: lysA (C2L80_03840, A0A2K2U6K3)
  meso-2,6-diaminopimelate + H(+) = L-lysine + CO2 [RHEA:15101]
